One subsystem of EMBL GEMs Mycoplasma felifaucium ATCC 43428, a genome-scale metabolic model of Mycoplasma felifaucium ATCC 43428: 35 reactions and 5 genes.
The model file names no subsystems; reactions are grouped by the subsystem or pathway that their identifiers have in BiGG, VMH, KEGG or MetaCyc, so a group may be only a fragment of its pathway.

- 1,2-Diacyl-sn-glycerol (dioctadec-11-enoyl, n-C18:1) [periplasm] → 1,2-Diacyl-sn-glycerol (dioctadec-11-enoyl, n-C18:1) [cytosol]. 1,2 diacylglycerol transport via flipping (periplasm to cytoplasm, n-C18:1), no gene assigned.
- 2-tetradecanoyl-sn-glycerol 3-phosphate [periplasm] → 2-tetradecanoyl-sn-glycerol 3-phosphate [cytosol]. 2-Acyl-sn-glycero-3-phosphatidate (n-C14:0) transporter via facilitated diffusion (periplasm), no gene assigned.
- 2-hexadecanoyl-sn-glycerol 3-phosphate [periplasm] → 2-hexadecanoyl-sn-glycerol 3-phosphate [cytosol]. 2-Acyl-sn-glycero-3-phosphatidate (n-C16:0) transporter via facilitated diffusion (periplasm), no gene assigned.
- 2-octadecanoyl-sn-glycerol 3-phosphate [periplasm] → 2-octadecanoyl-sn-glycerol 3-phosphate [cytosol]. 2-Acyl-sn-glycero-3-phosphatidate (n-C18:0) transporter via facilitated diffusion (periplasm), no gene assigned.
- 2-octadec-11-enoyl-sn-glycerol 3-phosphate [periplasm] → 2-octadec-11-enoyl-sn-glycerol 3-phosphate [cytosol]. 2-Acyl-sn-glycero-3-phosphatidate (n-C18:1) transporter via facilitated diffusion (periplasm), no gene assigned.
- 2-Acyl-sn-glycero-3-phosphoethanolamine (n-C12:0) [periplasm] → 2-Acyl-sn-glycero-3-phosphoethanolamine (n-C12:0) [cytosol]. 2-Acyl-sn-glycero-3-phosphoethanolamine (n-C12:0) transporter via facilitated diffusion (periplasm), no gene assigned.
- 2-Acyl-sn-glycero-3-phosphoethanolamine (n-C14:1) [periplasm] → 2-Acyl-sn-glycero-3-phosphoethanolamine (n-C14:1) [cytosol]. 2-Acyl-sn-glycero-3-phosphoethanolamine (n-C14:1) transporter via facilitated diffusion (periplasm), no gene assigned.
- 2-Acyl-sn-glycero-3-phosphoethanolamine (n-C16:0) [periplasm] → 2-Acyl-sn-glycero-3-phosphoethanolamine (n-C16:0) [cytosol]. 2-Acyl-sn-glycero-3-phosphoethanolamine (n-C16:0) transporter via facilitated diffusion (periplasm), no gene assigned.
- 2-Acyl-sn-glycero-3-phosphoethanolamine (n-C18:0) [periplasm] → 2-Acyl-sn-glycero-3-phosphoethanolamine (n-C18:0) [cytosol]. 2-Acyl-sn-glycero-3-phosphoethanolamine (n-C18:0) transporter via facilitated diffusion (periplasm), no gene assigned.
- ATP [cytosol] + Enterochelin [cytosol] + H2O [cytosol] → ADP [cytosol] + H+ [cytosol] + Phosphate [cytosol] + Enterochelin [periplasm]. Enterochelin transport2 via ABC system periplasm, encoded by WP_027335033.1.
- Glycerol [cytosol] ⇌ Glycerol [periplasm]. Glycerol transport via channel (periplasm), spontaneous (no gene).
- H2O [periplasm] ⇌ H2O [cytosol]. H2O transport via diffusion (periplasm), spontaneous (no gene).
- ATP [cytosol] + H2O [cytosol] + 1,2-didodecanoyl-sn-glycerol 3-phosphate [cytosol] → ADP [cytosol] + H+ [cytosol] + Phosphate [cytosol] + 1,2-didodecanoyl-sn-glycerol 3-phosphate [periplasm]. Phosphatidate transport via ABC system (n-C12:0, periplasm), encoded by WP_051590864.1.
- ATP [cytosol] + H2O [cytosol] + 1,2-ditetradecanoyl-sn-glycerol 3-phosphate [cytosol] → ADP [cytosol] + H+ [cytosol] + Phosphate [cytosol] + 1,2-ditetradecanoyl-sn-glycerol 3-phosphate [periplasm]. Phosphatidate transport via ABC system (n-C14:0, periplasm), encoded by WP_051590864.1.
- ATP [cytosol] + H2O [cytosol] + 1,2-dihexadecanoyl-sn-glycerol 3-phosphate [cytosol] → ADP [cytosol] + H+ [cytosol] + Phosphate [cytosol] + 1,2-dihexadecanoyl-sn-glycerol 3-phosphate [periplasm]. Phosphatidate transport via ABC system (n-C16:0, periplasm), encoded by WP_051590864.1.
- ATP [cytosol] + H2O [cytosol] + 1,2-dioctadecanoyl-sn-glycerol 3-phosphate [cytosol] → ADP [cytosol] + H+ [cytosol] + Phosphate [cytosol] + 1,2-dioctadecanoyl-sn-glycerol 3-phosphate [periplasm]. Phosphatidate transport via ABC system (n-C18:0, periplasm), encoded by WP_051590864.1.
- ATP [cytosol] + H2O [cytosol] + 1,2-dioctadec-11-enoyl-sn-glycerol 3-phosphate [cytosol] → ADP [cytosol] + H+ [cytosol] + Phosphate [cytosol] + 1,2-dioctadec-11-enoyl-sn-glycerol 3-phosphate [periplasm]. Phosphatidate transport via ABC system (n-C18:1, periplasm), encoded by WP_051590864.1.
- ATP [cytosol] + H2O [cytosol] + Phosphatidylethanolamine (didodecanoyl, n-C12:0) [cytosol] → ADP [cytosol] + H+ [cytosol] + Phosphate [cytosol] + Phosphatidylethanolamine (didodecanoyl, n-C12:0) [periplasm]. Phosphatidylethanolamine transport via ABC system (n-C12:0, periplasm), encoded by WP_027334865.1 or WP_051590864.1.
- ATP [cytosol] + H2O [cytosol] + Phosphatidylethanolamine (ditetradecanoyl, n-C14:0) [cytosol] → ADP [cytosol] + H+ [cytosol] + Phosphate [cytosol] + Phosphatidylethanolamine (ditetradecanoyl, n-C14:0) [periplasm]. Phosphatidylethanolamine transport via ABC system (n-C14:0, periplasm), encoded by WP_051590864.1.
- ATP [cytosol] + H2O [cytosol] + Phosphatidylethanolamine (ditetradec-7-enoyl, n-C14:1) [cytosol] → ADP [cytosol] + H+ [cytosol] + Phosphate [cytosol] + Phosphatidylethanolamine (ditetradec-7-enoyl, n-C14:1) [periplasm]. Phosphatidylethanolamine transport via ABC system (n-C14:1, periplasm), encoded by WP_051590864.1.
- ATP [cytosol] + H2O [cytosol] + Phosphatidylethanolamine (dihexadecanoyl, n-C16:0) [cytosol] → ADP [cytosol] + H+ [cytosol] + Phosphate [cytosol] + Phosphatidylethanolamine (dihexadecanoyl, n-C16:0) [periplasm]. Phosphatidylethanolamine transport via ABC system (n-C16:0, periplasm), encoded by WP_027334865.1 or WP_051590864.1.
- ATP [cytosol] + H2O [cytosol] + Phosphatidylethanolamine (dioctadecanoyl, n-C18:0) [cytosol] → ADP [cytosol] + H+ [cytosol] + Phosphate [cytosol] + Phosphatidylethanolamine (dioctadecanoyl, n-C18:0) [periplasm]. Phosphatidylethanolamine transport via ABC system (n-C18:0, periplasm), encoded by WP_027334865.1 or WP_051590864.1.
- ATP [cytosol] + H2O [cytosol] + Phosphatidylethanolamine (dioctadec-11-enoyl, n-C18:1) [cytosol] → ADP [cytosol] + H+ [cytosol] + Phosphate [cytosol] + Phosphatidylethanolamine (dioctadec-11-enoyl, n-C18:1) [periplasm]. Phosphatidylethanolamine transport via ABC system (n-C18:1, periplasm), encoded by WP_027334865.1 or WP_051590864.1.
- ATP [cytosol] + H2O [cytosol] + Phosphatidylglycerol (didodecanoyl, n-C12:0) [cytosol] → ADP [cytosol] + H+ [cytosol] + Phosphate [cytosol] + Phosphatidylglycerol (didodecanoyl, n-C12:0) [periplasm]. Phosphatidylglycerol transport via ABC system (n-C12:0, periplasm), encoded by WP_051590864.1.
- ATP [cytosol] + H2O [cytosol] + Phosphatidylglycerol (dihexadecanoyl, n-C16:0) [cytosol] → ADP [cytosol] + H+ [cytosol] + Phosphate [cytosol] + Phosphatidylglycerol (dihexadecanoyl, n-C16:0) [periplasm]. Phosphatidylglycerol transport via ABC system (n-C16:0, periplasm), encoded by WP_051590864.1.
- ATP [cytosol] + H2O [cytosol] + Phosphatidylglycerol (dioctadecanoyl, n-C18:0) [cytosol] → ADP [cytosol] + H+ [cytosol] + Phosphate [cytosol] + Phosphatidylglycerol (dioctadecanoyl, n-C18:0) [periplasm]. Phosphatidylglycerol transport via ABC system (n-C18:0, periplasm), encoded by WP_051590864.1.
- ATP [cytosol] + H2O [cytosol] + Phosphatidylglycerol (dioctadec-11-enoyl, n-C18:1) [cytosol] → ADP [cytosol] + H+ [cytosol] + Phosphate [cytosol] + Phosphatidylglycerol (dioctadec-11-enoyl, n-C18:1) [periplasm]. Phosphatidylglycerol transport via ABC system (n-C18:1, periplasm), encoded by WP_051590864.1.
- ATP [cytosol] + H2O [cytosol] + Phosphatidylglycerophosphate (didodecanoyl, n-C12:0) [cytosol] → ADP [cytosol] + H+ [cytosol] + Phosphate [cytosol] + Phosphatidylglycerophosphate (didodecanoyl, n-C12:0) [periplasm]. Phosphatidylglycerophosphate transport via ABC system (n-C12:0, periplasm), encoded by WP_027334865.1 or WP_051590864.1.
- ATP [cytosol] + H2O [cytosol] + Phosphatidylglycerophosphate (dioctadec-11-enoyl, n-C18:1) [cytosol] → ADP [cytosol] + H+ [cytosol] + Phosphate [cytosol] + Phosphatidylglycerophosphate (dioctadec-11-enoyl, n-C18:1) [periplasm]. Phosphatidylglycerophosphate transport via ABC system (n-C18:1, periplasm), encoded by WP_027334865.1 or WP_051590864.1.
- ATP [cytosol] + H2O [cytosol] + L-Prolinylglycine [periplasm] → ADP [cytosol] + H+ [cytosol] + Phosphate [cytosol] + L-Prolinylglycine [cytosol]. L-Prolinylglycine (Pro-Gly) transport via ABC system (periplasm), no gene assigned.
- ATP [cytosol] + H2O [cytosol] + Salmochelin-S4 [cytosol] → ADP [cytosol] + H+ [cytosol] + Phosphate [cytosol] + Salmochelin-S4 [periplasm]. Salmochelin S4 transport via ABC system periplasm, encoded by WP_027335033.1.
- ATP [cytosol] + H2O [cytosol] + D Arabinose [periplasm] → ADP [cytosol] + H+ [cytosol] + Phosphate [cytosol] + D Arabinose [cytosol]. D-arabinose transport via ABC system (periplasm), no gene assigned.
- H+ [periplasm] + D Arabinose [cytosol] → H+ [cytosol] + D Arabinose [periplasm]. D-arabinose transport via proton antiport (periplasm), encoded by WP_027334777.1.
- ATP [cytosol] + Reduced glutathione [cytosol] + H2O [cytosol] → ADP [cytosol] + H+ [cytosol] + Phosphate [cytosol] + Reduced glutathione [periplasm]. Glutathione export via ABC system (cytoplasm to periplasm), encoded by WP_027334557.1.
- ATP [cytosol] + H2O [cytosol] + Reduced glutathione [periplasm] → ADP [cytosol] + Reduced glutathione [cytosol] + H+ [cytosol] + Phosphate [cytosol]. Reduced glutathione via ABC system (periplasm), no gene assigned.

Genes: WP_027334777.1, WP_027335033.1, WP_027334557.1, WP_051590864.1, WP_027334865.1

Subsystem: Transport, Inner Membrane